# Folate transport and metabolism - Virgibacillus salidurans
KEGG pathway vik04981
Organism: Virgibacillus salidurans (Prokaryotes > Bacteria > Bacilli > Virgibacillus)
Projected from a reference pathway through KEGG orthologs, so not all of it need apply to this organism.
Class: Organismal Systems > Digestive system

Genes
  KFZ58_10410: 5-formyltetrahydrofolate cyclo-ligase [K01934; EC 6.3.3.2]
  KFZ58_09480: dihydrofolate reductase [K00287; EC 1.5.1.3]
  KFZ58_16730: serine hydroxymethyltransferase [K00600; EC 2.1.2.1]
  KFZ58_09485: thymidylate synthase [K00560; EC 2.1.1.45]
  KFZ58_07585: homocysteine S-methyltransferase family protein [K00544; EC 2.1.1.5]
